A KEGG organism pathway
Organism: Necator americanus (New World hookworm) (Eukaryotes > Animals > other Ecdysozoa > Nematodes)
Projected from a reference pathway through KEGG orthologs, so not all of it need apply to this organism.

Reactions:
- Lc3Cer => Paragloboside. UDP-D-galactose + Lc3Cer <=> UDP + Paragloboside (R05977, EC 2.4.1.-). Catalysed by beta-1,4-galactosyltransferase 3: NECAME_07203, NECAME_17866.
- nLc5Cer => nLc6Cer. UDP-D-galactose + nLc5Cer <=> UDP + nLc6Cer (R06033, EC 2.4.1.-). Catalysed by beta-1,4-galactosyltransferase 3: NECAME_07203, NECAME_17866.

Name of this pathway: Glycosphingolipid biosynthesis - lacto and neolacto series - Necator americanus (New World hookworm)
KEGG pathway nai00601
Class: Metabolism > Glycan biosynthesis and metabolism
